Ubiquinone biosynthesis in Bacillus licheniformis DSM 13 ATCC 14580

Genome GCF_000008425.1 (Bacilli); 5 of 9 orthologous groups present.

- UbiC, Chorismate lyase (COG3161; EC 4.1.3.40): BLI_RS20585 (WP_009329908.1, 176 aa)
- UbiD, 3-polyprenyl-4-hydroxybenzoate decarboxylase catalytic subunit (COG0043; EC 4.1.1.98): BLI_RS02095 (WP_009330203.1, 473 aa)
- UbiX, 3-polyprenyl-4-hydroxybenzoate decarboxylase partner subunit (COG0163; EC 2.5.1.129): BLI_RS02090 (WP_003178880.1, 189 aa)
- UbiH, 2-polyprenyl-6-methoxyphenol hydroxylase (COG0654; EC 1.14.13.240): BLI_RS08390 (WP_009328569.1, 493 aa), BLI_RS19610 (WP_011198399.1, 401 aa)
- UbiG, 2-polyprenyl-6-hydroxyphenol methylase (COG2227; EC 2.1.1.222): BLI_RS01195 (WP_003178508.1, 257 aa), BLI_RS04255 (WP_011197670.1, 192 aa), BLI_RS13635 (WP_011198132.1, 251 aa)
Not found in this genome: UbiA (COG0382), AarF (COG0661), COQ7 (COG2941), COQ4 (COG5031)
